Pathway: Pyruvate metabolism - Leishmania orientalis
KEGG pathway loi00620
Organism: Leishmania orientalis (Eukaryotes > Protists > Euglenozoa > Kinetoplasts)
Projected from a reference pathway through KEGG orthologs, so not all of it need apply to this organism.
Class: Metabolism > Carbohydrate metabolism

[Pyruvate oxidation, pyruvate => acetyl-CoA (module M00307, complete in this genome)]
1) Pyruvate + Thiamin diphosphate => 2-(alpha-Hydroxyethyl)thiamine diphosphate. Pyruvate + Thiamin diphosphate <=> 2-(alpha-Hydroxyethyl)thiamine diphosphate + CO2 (R00014, EC 1.2.4.1). Catalysed by pyruvate dehydrogenase E1 component subunit alpha: LSCM4_07136 (92362974); pyruvate dehydrogenase E1 component subunit beta: LSCM4_04529 (92360447).
2) 2-(alpha-Hydroxyethyl)thiamine diphosphate + Enzyme N6-(lipoyl)lysine <=> [Dihydrolipoyllysine-residue acetyltransferase] S-acetyldihydrolipoyllysine + Thiamin diphosphate (R03270, EC 1.2.4.1). Catalysed by pyruvate dehydrogenase E1 component subunit alpha: LSCM4_07136; pyruvate dehydrogenase E1 component subunit beta: LSCM4_04529.
3) [Dihydrolipoyllysine-residue acetyltransferase] S-acetyldihydrolipoyllysine <=> Acetyl-CoA + Enzyme N6-(dihydrolipoyl)lysine. Acetyl-CoA + Enzyme N6-(dihydrolipoyl)lysine <=> CoA + [Dihydrolipoyllysine-residue acetyltransferase] S-acetyldihydrolipoyllysine (R02569, EC 2.3.1.12). Catalysed by pyruvate dehydrogenase E2 component (dihydrolipoyllysine-residue acetyltransferase): LSCM4_00281 (92356303), LSCM4_05772 (92361636).
- Alternative to steps 1-3: Pyruvate => Acetyl-CoA. Pyruvate + CoA + NAD+ <=> Acetyl-CoA + CO2 + NADH + H+ (R00209, EC 1.2.1.104). Catalysed by pyruvate dehydrogenase E1 component subunit alpha: LSCM4_07136; pyruvate dehydrogenase E1 component subunit beta: LSCM4_04529; dihydrolipoyl dehydrogenase: LSCM4_03026 (92358979), LSCM4_03372 (92359314), LSCM4_03629 (92359560); pyruvate dehydrogenase E2 component (dihydrolipoyllysine-residue acetyltransferase): LSCM4_00281, LSCM4_05772.
4) Enzyme N6-(dihydrolipoyl)lysine <=> Enzyme N6-(lipoyl)lysine. Enzyme N6-(dihydrolipoyl)lysine + NAD+ <=> Enzyme N6-(lipoyl)lysine + NADH + H+ (R07618, EC 1.8.1.4). Catalysed by dihydrolipoyl dehydrogenase: LSCM4_03026, LSCM4_03372, LSCM4_03629.

[Further reactions]
- Pyruvate <=> Phosphoenolpyruvate. ATP + Pyruvate + Orthophosphate <=> AMP + Phosphoenolpyruvate + Diphosphate (R00206, EC 2.7.9.1). Catalysed by pyruvate, orthophosphate dikinase: LSCM4_06041 (92361901).
- Oxaloacetate <=> (S)-Malate. (S)-Malate + NAD+ <=> Oxaloacetate + NADH + H+ (R00342, EC 1.1.1.37). Catalysed by malate dehydrogenase: LSCM4_04054 (92359978); malate dehydrogenase: LSCM4_00772 (92356780), LSCM4_06453 (92362307).
- Phosphoenolpyruvate => Pyruvate. ATP + Pyruvate <=> ADP + Phosphoenolpyruvate (R00200, EC 2.7.1.40). Catalysed by pyruvate kinase: LSCM4_01180 (92357176), LSCM4_01181 (92357177), LSCM4_07449 (92363270).
- Acetate <=> Acetyl adenylate. ATP + Acetate <=> Diphosphate + Acetyl adenylate (R00316, EC 6.2.1.1). Catalysed by acetyl-CoA synthetase: LSCM4_04669 (92360584), LSCM4_04699 (92360614).
- Acetyl adenylate <=> Acetyl-CoA. Acetyl adenylate + CoA <=> AMP + Acetyl-CoA (R00236, EC 6.2.1.1). Catalysed by acetyl-CoA synthetase: LSCM4_04669, LSCM4_04699.
- (S)-Malate <=> Pyruvate. (S)-Malate + NAD+ <=> Pyruvate + CO2 + NADH + H+ (R00214, EC 1.1.1.38). Catalysed by malate dehydrogenase (oxaloacetate-decarboxylating): LSCM4_05363 (92361241).
- Acetyl-CoA => Malonyl-CoA. ATP + Acetyl-CoA + HCO3- <=> ADP + Orthophosphate + Malonyl-CoA (R00742, EC 6.4.1.2). Catalysed by acetyl-CoA carboxylase / biotin carboxylase 1: LSCM4_03407 (92359348).
- (R)-Lactate => Pyruvate. (R)-Lactate + 2 Ferricytochrome c <=> Pyruvate + 2 Ferrocytochrome c + 2 H+ (R00197, EC 1.1.2.4). Catalysed by D-lactate dehydrogenase (cytochrome): LSCM4_04282 (92360203).
- Oxaloacetate <=> Phosphoenolpyruvate. ATP + Oxaloacetate <=> ADP + Phosphoenolpyruvate + CO2 (R00341, EC 4.1.1.49). Catalysed by phosphoenolpyruvate carboxykinase (ATP): LSCM4_04258 (92360179), LSCM4_04259 (92360180).
- Phosphoenolpyruvate => Pyruvate. Nucleoside triphosphate + Pyruvate <=> NDP + Phosphoenolpyruvate (R02320, EC 2.7.1.40). Catalysed by pyruvate kinase: LSCM4_01180, LSCM4_01181, LSCM4_07449.
- (S)-Malate <=> Fumarate. (S)-Malate <=> Fumarate + H2O (R01082, EC 4.2.1.2). Catalysed by fumarate hydratase, class I: LSCM4_05315 (92361196).
- Ethanol <=> Acetaldehyde. Ethanol + NADP+ <=> Acetaldehyde + NADPH + H+ (R00746, EC 1.1.1.2). Catalysed by alcohol dehydrogenase (NADP+): LSCM4_04651 (92360567).
- Acetaldehyde <=> Acetate. Acetaldehyde + NAD+ + H2O <=> Acetate + NADH + H+ (R00710, EC 1.2.1.3). Catalysed by aldehyde dehydrogenase (NAD+): LSCM4_04464 (92360382).
- (R)-S-Lactoylglutathione => (R)-Lactate. (R)-S-Lactoylglutathione + H2O <=> Glutathione + (R)-Lactate (R01736, EC 3.1.2.6). Catalysed by hydroxyacylglutathione hydrolase: LSCM4_07613 (92363429).
- (R)-S-Lactoylglutathione <=> Methylglyoxal. (R)-S-Lactoylglutathione <=> Glutathione + Methylglyoxal (R02530, EC 4.4.1.5). Catalysed by lactoylglutathione lyase: LSCM4_01488 (92357473).

[Modules complete in this genome]
- Pyruvate oxidation, pyruvate => acetyl-CoA (M00307)
